# Streptomycin biosynthesis - Cytophaga hutchinsonii
KEGG pathway chu00521
Organism: Cytophaga hutchinsonii (Prokaryotes > Bacteria > Bacteroidota > Cytophaga)
Genes are placed on KEGG's reference pathway by orthology. The organism may not use every step.
Class: Metabolism > Biosynthesis of other secondary metabolites

## dTDP-L-Rha biosynthesis, Glc-1P => dTDP-L-Rha (module M00793, complete in this genome)
1. D-Glucose 1-phosphate => dTDP-glucose. dTTP + D-Glucose 1-phosphate <=> Diphosphate + dTDP-glucose (R02328, EC 2.7.7.24). Catalysed by glucose-1-phosphate thymidylyltransferase: rfbA (CHU_3390), rfbA (CHU_0020).
2. dTDP-glucose => dTDP-4-oxo-6-deoxy-D-glucose. dTDP-glucose <=> dTDP-4-oxo-6-deoxy-D-glucose + H2O (R06513, EC 4.2.1.46). Catalysed by dTDP-glucose 4,6-dehydratase: rfbB (CHU_3391), rfbB (CHU_3393), CHU_0900.
3. dTDP-4-oxo-6-deoxy-D-glucose <=> dTDP-4-dehydro-beta-L-rhamnose (R06514, EC 5.1.3.13). Catalysed by dTDP-4-dehydrorhamnose 3,5-epimerase: rmlC (CHU_3843).
4. dTDP-4-dehydro-beta-L-rhamnose => dTDP-L-rhamnose. dTDP-L-rhamnose + NADP+ <=> dTDP-4-dehydro-beta-L-rhamnose + NADPH + H+ (R02777, EC 1.1.1.133). Catalysed by dTDP-4-dehydrorhamnose reductase: rfbD (CHU_0494).

## Further reactions
D-Glucose 1-phosphate <=> D-Glucose 6-phosphate (R08639, EC 5.4.2.2). Catalysed by phosphoglucomutase: pgm (CHU_0998).
1D-myo-Inositol 3-phosphate => myo-Inositol. 1D-myo-Inositol 3-phosphate + H2O <=> myo-Inositol + Orthophosphate (R01187, EC 3.1.3.25). Catalysed by myo-inositol-1(or 4)-monophosphatase: suhB (CHU_3258).
D-Glucose => D-Glucose 6-phosphate. ATP + D-Glucose <=> ADP + D-Glucose 6-phosphate (R00299, EC 2.7.1.2). Catalysed by glucokinase: glk (CHU_1875).

## Modules complete in this genome
dTDP-L-Rha biosynthesis, Glc-1P => dTDP-L-Rha (M00793)
